Organism: Gorilla gorilla gorilla. Proteins placed by automatic annotation (unreviewed entries).

Sub-pathway: phosphatidylglycerol from CDP-diacylglycerol
Step 1 of 2: CDP-diacylglycerol--glycerol-3-phosphate 1-phosphatidyltransferase (EC 2.7.8.5). Genes: PGS1 (G3QM16), ENSGGOG00000023276.2 (G3SDF4)
  a CDP-1,2-diacyl-sn-glycerol + sn-glycerol 3-phosphate = a 1,2-diacyl-sn-glycero-3-phospho-(1'-sn-glycero-3'-phosphate) + CMP + H(+) [RHEA:12593]

Pathway: phosphatidylglycerol biosynthesis (phospholipid metabolism) in Gorilla gorilla gorilla.
